# Lysine degradation - Bartonella sp. 1-1C
KEGG pathway baro00310
Organism: Bartonella sp. 1-1C (Prokaryotes > Bacteria > Alphaproteobacteria > Bartonella)
Projected from a reference pathway through KEGG orthologs, so not all of it need apply to this organism.
Class: Metabolism > Amino acid metabolism

Reactions:
* [Dihydrolipoyllysine-residue succinyltransferase] S-glutaryldihydrolipoyllysine => Glutaryl-CoA. Glutaryl-CoA + Enzyme N6-(dihydrolipoyl)lysine <=> CoA + [Dihydrolipoyllysine-residue succinyltransferase] S-glutaryldihydrolipoyllysine (R02571, EC 2.3.1.61). Catalysed by 2-oxoglutarate dehydrogenase E2 component (dihydrolipoamide succinyltransferase): B11Cv2_012880.
* Enzyme N6-(dihydrolipoyl)lysine => Enzyme N6-(lipoyl)lysine. Enzyme N6-(dihydrolipoyl)lysine + NAD+ <=> Enzyme N6-(lipoyl)lysine + NADH + H+ (R07618, EC 1.8.1.4). Catalysed by dihydrolipoyl dehydrogenase: B11Cv2_007500, B11Cv2_012870.
* 4-Trimethylammoniobutanal => 4-Trimethylammoniobutanoate. 4-Trimethylammoniobutanal + NAD+ + H2O <=> 4-Trimethylammoniobutanoate + NADH + H+ (R03283, EC 1.2.1.3). Catalysed by aldehyde dehydrogenase (NAD+): B11Cv2_001290.
